Upstream protein: CCKBR
Organism: Homo sapiens
Modification: phosphorylation
Evidence: text mining, prediction, high-throughput screens or automatic expansion of pathway diagrams; not curated as such by hand; the effect may be indirect
Protein name: Gastrin/cholecystokinin type B receptor

Proteins and sites reported downstream:
PKD2: Ser244 [REACH, Sparser; PMID 17962809]
PRKD2: Ser244 [RLIMS-P, Sparser; PMID 17962809]